Protein modification > glycosylation > N-linked glycosylation > dolichol-phosphate biosynthesis
Anthoceros agrestis, MapMan bin assignment (PLAZA 5.0)

Identifier: 18.1.1.1
Parent bin: Protein modification > glycosylation > N-linked glycosylation
Child terms with annotated genes: Protein modification > glycosylation > N-linked glycosylation > dolichol-phosphate biosynthesis > dehydro-dolichyl diphosphate synthase (DPS) (1); Protein modification > glycosylation > N-linked glycosylation > dolichol-phosphate biosynthesis > cis-prenyltransferase (LEW1) (1); Protein modification > glycosylation > N-linked glycosylation > dolichol-phosphate biosynthesis > dolichol kinase (DOK) (1)

Protein modification > glycosylation > N-linked glycosylation > dolichol-phosphate biosynthesis > dehydro-dolichyl diphosphate synthase (DPS) (1):
AagrBONN_evm.TU.Sc2ySwM_362.2753

Protein modification > glycosylation > N-linked glycosylation > dolichol-phosphate biosynthesis > cis-prenyltransferase (LEW1) (1):
AagrBONN_evm.TU.Sc2ySwM_117.3108

Protein modification > glycosylation > N-linked glycosylation > dolichol-phosphate biosynthesis > dolichol kinase (DOK) (1):
AagrBONN_evm.TU.Sc2ySwM_228.5408
